A KEGG organism pathway
Organism: Methyloligella sp. GL2 (Prokaryotes > Bacteria > Alphaproteobacteria > Methyloligella)
The steps and any description are KEGG's general ones. This genome's genes are matched to them by orthology.

Reaction sequence 1
1) Acetyl-CoA <=> Acetyl phosphate. Acetyl-CoA + Orthophosphate <=> CoA + Acetyl phosphate (R00230, EC 2.3.1.8). Catalysed by phosphate acetyltransferase: HT051_02935.
2) Acetyl phosphate <=> Acetate. ATP + Acetate <=> ADP + Acetyl phosphate (R00315, EC 2.7.2.1). Catalysed by acetate kinase: HT051_02940.

Further reactions
  Taurine => 5-L-Glutamyl-taurine. (5-L-Glutamyl)-peptide + Taurine <=> Peptide + 5-L-Glutamyl-taurine (R01687, EC 2.3.2.2). Catalysed by gamma-glutamyltranspeptidase / glutathione hydrolase: ggt (HT051_04315), HT051_00370.
  L-Alanine <=> Pyruvate. L-Alanine + NAD+ + H2O <=> Pyruvate + Ammonia + NADH + H+ (R00396, EC 1.4.1.1). Catalysed by alanine dehydrogenase: ald (HT051_00205).

Name of this pathway: Taurine and hypotaurine metabolism - Methyloligella sp. GL2
KEGG pathway metg00430
Class: Metabolism > Metabolism of other amino acids

Modules complete in this genome
  Phosphate acetyltransferase-acetate kinase pathway, acetyl-CoA => acetate (M00579)
